adenosine ribonucleotides de novo biosynthesis

Organism: Setaria italica
Source: SetariaCyc table of 20230103 (computationally predicted pathway/genome database)

Identifier: PWY-7219
Pathway class: Purine Riboucleotide De Novo Biosynthesis
Part of: superpathway of purine nucleotides de novo biosynthesis I
Linked pathways: IMP -> Inosine-5'-phosphate Biosynthesis; L-aspartate -> L-aspartate biosynthesis; ADP -> ATP biosynthesis -> adenosine deoxyribonucleotides de novo biosynthesis
Evidence in the reference record: experimental

Summary (from the reference record of this pathway):
The first purine nucleotide that is synthesized de novo is IMP (IMP). IMP is converted to adenylo-succinate by the enzyme adenylosuccinate synthetase, and the later is converted to the first adenosine nucleotide, AMP (AMP), by the action of adenylosuccinate lyase. AMP is phosphorylated to ADP and subsequently to ATP. The first reaction is catalyzed by adenylate kinase. Reactions that convert ADP to ATP are numerous and found in multiple pathways, including fueling pathways such as anaerobic respiration, TCA-cycle based aerobic respiration, fermentation, and glycolysis. However, a major source for this conversion is the ATP synthase complex, which is membrane bound and utilizes the proton gradient across membranes to phosphorylate ADP. This is the reaction depicted in this pathway. ADP can also be converted to the deoxy form. In bacterial systems genetic studies indicate that the majority of de novo purine biosynthetic genes are unlinked but may act as a single unit of regulation controlled by the `purR' repressor protein [PMID 2404765].

Steps:
1. L-aspartate + IMP + GTP => adenylosuccinate + phosphate + GDP + 2 H+ (EC 6.3.4.4; ADENYLOSUCCINATE-SYNTHASE-RXN)
   enzyme: adenylosuccinate synthetase, encoded by Seita.9G521400, Seita.9G128100
2. adenylosuccinate => AMP + fumarate (EC 4.3.2.2; AMPSYN-RXN)
   enzyme: adenylosuccinate lyase, encoded by Seita.9G426200
3. ATP + AMP <=> 2 ADP (EC 2.7.4.3; ADENYL-KIN-RXN)
   enzyme: adenylate kinase, encoded by Seita.9G553700, Seita.9G136500, Seita.6G109600, Seita.6G082600, Seita.6G009100, Seita.3G020700, Seita.3G089800, Seita.8G110300, Seita.2G112700

Genes (12): Seita.9G521400, Seita.9G128100, Seita.9G426200, Seita.9G553700, Seita.9G136500, Seita.6G109600, Seita.6G082600, Seita.6G009100, Seita.3G020700, Seita.3G089800, Seita.8G110300, Seita.2G112700
